Organism: Rippkaea orientalis PCC 8801, genome GCF_000021805.1 (Cyanobacteriota); 4 of 6 orthologous groups of one pathway present.

- PpsA, Phosphoenolpyruvate synthase/pyruvate phosphate dikinase (COG0574; EC 2.7.9.1;EC 2.7.9.2): PCC8801_RS02990 (WP_012593972.1, 971 aa), PCC8801_RS15895 (WP_012596491.1, 839 aa), PCC8801_RS19250 (WP_241392602.1, 760 aa)
- PckA, Phosphoenolpyruvate carboxykinase, ATP-dependent (COG1866; EC 4.1.1.49): PCC8801_RS19740 (WP_012597232.1, 571 aa)
- Fbp, Fructose-1,6-bisphosphatase (COG0158; EC 3.1.3.11): PCC8801_RS02130 (WP_012593804.1, 347 aa)
- SuhB, Archaeal fructose-1,6-bisphosphatase (COG0483; EC 3.1.3.11): PCC8801_RS02650 (WP_012593906.1, 277 aa), PCC8801_RS02850 (WP_012593946.1, 287 aa), PCC8801_RS07150 (WP_012594799.1, 269 aa), PCC8801_RS19510 (WP_012597188.1, 269 aa)
Not found in this genome: PckG (COG1274), FbpC (COG3855)

Pathway or system: Gluconeogenesis.
